Organism: Anolis carolinensis. Proteins placed by automatic annotation (unreviewed entries).

Sub-pathway: orotate from (S)-dihydroorotate (quinone route)
Step 1 of 1: dihydroorotate dehydrogenase (quinone) (EC 1.3.5.2). Genes: ENSACAG00000008085.4 (H9GDG6)
  (S)-dihydroorotate + a quinone = orotate + a quinol [RHEA:30187]

Sub-pathway: UMP from orotate
Step 2 of 2: orotidine-5'-phosphate decarboxylase (EC 4.1.1.23). Genes: ENSACAG00000010326.3 (G1KK10)
  orotidine 5'-phosphate + H(+) = UMP + CO2 [RHEA:11596]
Step 2 of 2: orotidine-5'-phosphate decarboxylase (EC 4.1.1.23); orotate phosphoribosyltransferase (EC 2.4.2.10). Genes: umps (H9G3U6)
  orotidine 5'-phosphate + H(+) = UMP + CO2 [RHEA:11596]
  orotidine 5'-phosphate + diphosphate = orotate + 5-phospho-alpha-D-ribose 1-diphosphate [RHEA:10380]

Pathway: UMP biosynthesis via de novo pathway (pyrimidine metabolism) in Anolis carolinensis.
